Organism: Ceratophyllum demersum
Source: MapMan bin assignment (PLAZA 5.0)

Ku70-Ku80 helicase complex (2):
CDE02G2779 CDE04G3156

KU-helicase-associated exonuclease (1):
CDE02G4051

LIG4-XRCC4 ligase complex (2):
CDE07G0894, CDE04G0173

MapMan bin: DNA damage response > nonhomologous end-joining (NHEJ) repair
Identifier: 14.4
Parent bin: DNA damage response
Child terms with annotated genes: DNA damage response > nonhomologous end-joining (NHEJ) repair > Ku70-Ku80 helicase complex (2); DNA damage response > nonhomologous end-joining (NHEJ) repair > KU-helicase-associated DNA exonuclease (WEX) (1); DNA damage response > nonhomologous end-joining (NHEJ) repair > LIG4-XRCC4 ligase complex (2)
